L-valine biosynthesis in Janthinobacterium svalbardense

Class: Amino-acid biosynthesis. Proteins placed by automatic annotation (unreviewed entries).

Sub-pathway: L-valine from pyruvate
Step 1 of 4: acetolactate synthase (EC 2.2.1.6). Genes: ilvB (CNX70_04255, A0A290WRH6), ilvB (CNX70_20975, A0A290WZL7), CNX70_20970 (A0A290WZN6)
  2 pyruvate + H(+) = (2S)-2-acetolactate + CO2 [RHEA:25249]
Step 2 of 4: ketol-acid reductoisomerase (NADP(+)) (EC 1.1.1.86); ketol-acid reductoisomerase [NAD(P)(+)] (EC 1.1.1.383). Genes: ilvC (CNX70_20965, A0A290WZQ1)
  (2R)-2,3-dihydroxy-3-methylbutanoate + NADP(+) = (2S)-2-acetolactate + NADPH + H(+) [RHEA:22068]
  (2R,3R)-2,3-dihydroxy-3-methylpentanoate + NADP(+) = (S)-2-ethyl-2-hydroxy-3-oxobutanoate + NADPH + H(+) [RHEA:13493]
Step 3 of 4: dihydroxy-acid dehydratase (EC 4.2.1.9). Genes: ilvD (CNX70_24060, A0A290X162)
  (2R,3R)-2,3-dihydroxy-3-methylpentanoate = (S)-3-methyl-2-oxopentanoate + H2O [RHEA:27694]
  (2R)-2,3-dihydroxy-3-methylbutanoate = 3-methyl-2-oxobutanoate + H2O [RHEA:24809]
Step 4 of 4: branched-chain-amino-acid transaminase (EC 2.6.1.42). Genes: CNX70_12585 (A0A290WWB5)
  L-leucine + 2-oxoglutarate = 4-methyl-2-oxopentanoate + L-glutamate [RHEA:18321]
  L-valine + 2-oxoglutarate = 3-methyl-2-oxobutanoate + L-glutamate [RHEA:24813]
  L-isoleucine + 2-oxoglutarate = (S)-3-methyl-2-oxopentanoate + L-glutamate [RHEA:24801]
